Sulfate assimilation in Aspergillus ibericus CBS 121593

Class: Sulfur metabolism. Proteins placed by automatic annotation (unreviewed entries).

Member: sulfate adenylyltransferase (EC 2.7.7.4); adenylyl-sulfate kinase (EC 2.7.1.25). Genes: MET3 (BO80DRAFT_420726, A0A395HFL2)
  sulfate + ATP + H(+) = adenosine 5'-phosphosulfate + diphosphate [RHEA:18133]
  adenosine 5'-phosphosulfate + ATP = 3'-phosphoadenylyl sulfate + ADP + H(+) [RHEA:24152]
